Aromatic Compound degradation in Steroidobacter denitrificans DSM 18526
Subsystem of EMBL GEMs Steroidobacter denitrificans DSM 18526, a genome-scale metabolic model of Steroidobacter denitrificans DSM 18526. It holds 3 reactions and 1 gene.
The model file names no subsystems; reactions are grouped by the subsystem or pathway that their identifiers have in BiGG, VMH, KEGG or MetaCyc, so a group may be only a fragment of its pathway.

- CoA + 4 H+ + O-Succinylbenzoyl-CoA <-> Succinyl-CoA + Benzoyl-CoA in the cytosol. Benzoylsuccinyl-CoA thiolase, no gene assigned.
- 4 H+ + Succinyl-CoA + Benzoate <-> Succinate + Benzoyl-CoA in the cytosol. Succinyl:benzoate CoA transferase, encoded by WP_066918728.1.
- 4-Hydroxybenzoate + Succinyl-CoA <-> Succinate + 4 hydroxybenoyl CoA in the cytosol. Succinyl:4-hydroxybenzoate CoA transferase, encoded by WP_066918728.1.